Terpenoid backbone biosynthesis in Bacteroides thetaiotaomicron ERR2230081
Subsystem of AGORA2 Bacteroides thetaiotaomicron ERR2230081, a genome-scale metabolic model of Bacteroides thetaiotaomicron ERR2230081, version 2.01. It holds 13 reactions and 9 genes.

1. 1-deoxy-D-xylulose 5-phosphate synthase, EC 4.1.3.37
   Glyceraldehyde 3-phosphate + H+ + Pyruvate -> CO2 + 1-deoxy-D-xylulose 5-phosphate  (cytosol)
   Genes: ERR2230081.contigs.RAST.CDS.2987 or ERR2230081.contigs.RAST.CDS.3703

2. 1-deoxy-D-xylulose reductoisomerase, reversible, EC 1.1.1.267
   1-deoxy-D-xylulose 5-phosphate + H+ + NADPH <-> 2-C-methyl-D-erythritol 4-phosphate + NADP+  (cytosol)
   Genes: ERR2230081.contigs.RAST.CDS.3899

3. 2-C-methyl-D-erythritol 4-phosphate cytidylyltransferase, EC 2.7.7.60
   2-C-methyl-D-erythritol 4-phosphate + CTP + H+ -> 4-(cytidine 5-diphospho)-2-C-methyl-D-erythritol + Diphosphate  (cytosol)
   Genes: ERR2230081.contigs.RAST.CDS.4695 or ERR2230081.contigs.RAST.CDS.3525

4. 4-(cytidine 5-diphospho)-2-C-methyl-D-erythritol kinase, EC 2.7.1.148
   4-(cytidine 5-diphospho)-2-C-methyl-D-erythritol + ATP -> 2-phospho-4-(cytidine 5-diphospho)-2-C-methyl-D-erythritol + ADP + H+  (cytosol)
   Genes: ERR2230081.contigs.RAST.CDS.4590

5. 2-C-methyl-D-erythritol 2,4-cyclodiphosphate synthase, EC 4.6.1.12
   2-phospho-4-(cytidine 5-diphospho)-2-C-methyl-D-erythritol -> 2-C-methyl-D-erythritol 2,4-cyclodiphosphate + CMP  (cytosol)
   Genes: ERR2230081.contigs.RAST.CDS.3486

6. 2C-methyl-D-erythritol 2,4 cyclodiphosphate dehydratase, EC 1.17.7.1
   2-C-methyl-D-erythritol 2,4-cyclodiphosphate + NADH -> 1-hydroxy-2-methyl-2-(E)-butenyl 4-diphosphate + H2O + NAD+  (cytosol)
   Genes: ERR2230081.contigs.RAST.CDS.1571

7. 1-hydroxy-2-methyl-2-(E)-butenyl 4-diphosphate reductase (dmpp), EC 1.17.1.2
   1-hydroxy-2-methyl-2-(E)-butenyl 4-diphosphate + H+ + NADH -> Dimethylallyl diphosphate + H2O + NAD+  (cytosol)
   Genes: ERR2230081.contigs.RAST.CDS.3836

8. 4-hydroxy-3-methylbut-2-enyl diphosphate reductase (NADP), reversible, EC 1.17.1.2
   1-hydroxy-2-methyl-2-(E)-butenyl 4-diphosphate + H+ + NADPH <-> Dimethylallyl diphosphate + H2O + NADP+  (cytosol)
   Genes: ERR2230081.contigs.RAST.CDS.3836

9. 1-hydroxy-2-methyl-2-(E)-butenyl 4-diphosphate reductase (ipdp), EC 1.17.1.2
   1-hydroxy-2-methyl-2-(E)-butenyl 4-diphosphate + H+ + NADH -> H2O + Isopentenyl diphosphate + NAD+  (cytosol)
   Genes: ERR2230081.contigs.RAST.CDS.3836

10. all-trans-Heptaprenyltransferase, EC 2.5.1.90
   all-trans-Heptaprenyl diphosphate + Isopentenyl diphosphate -> all-trans-Octaprenyl diphosphate + Diphosphate  (cytosol)

11. trans-hexaprenyltranstransferase, EC 2.5.1.30
   all-trans-Hexaprenyl diphosphate + Isopentenyl diphosphate -> all-trans-Heptaprenyl diphosphate + Diphosphate  (cytosol)

12. Hexaprenyl-pyrophosphate-synthase, EC 2.5.1.83
   Farnesyl diphosphate + 3 Isopentenyl diphosphate -> all-trans-Hexaprenyl diphosphate + 3 Diphosphate  (cytosol)

13. isopentenyl-diphosphateNAD(P)+ oxidoreductase, EC 1.17.1.2
   1-hydroxy-2-methyl-2-(E)-butenyl 4-diphosphate + H+ + NADPH -> H2O + Isopentenyl diphosphate + NADP+  (cytosol)
   Genes: ERR2230081.contigs.RAST.CDS.3836

Genes: ERR2230081.contigs.RAST.CDS.4590, ERR2230081.contigs.RAST.CDS.3836, ERR2230081.contigs.RAST.CDS.3899, ERR2230081.contigs.RAST.CDS.2987, ERR2230081.contigs.RAST.CDS.3703, ERR2230081.contigs.RAST.CDS.1571, ERR2230081.contigs.RAST.CDS.3486, ERR2230081.contigs.RAST.CDS.4695, ERR2230081.contigs.RAST.CDS.3525